Protein biosynthesis > translation initiation > eIF2A-eIF5B initiator tRNA carrier complex > component eIF2A
Malus domestica, MapMan bin assignment (PLAZA 5.0)

Identifier: 17.4.3.1
Parent bin: Protein biosynthesis > translation initiation > eIF2A-eIF5B initiator tRNA carrier complex

Genes assigned to this bin (1):
- MD15G1424000
